A KEGG organism pathway
Organism: Eumetopias jubatus (Steller sea lion) (Eukaryotes > Animals > Mammals > Carnivora)
Projected from a reference pathway through KEGG orthologs, so not all of it need apply to this organism.

Interactions and regulation (reference wiring, genes placed by orthology)
  IL6 activates IL6R.
  IL6R indirectly activates STAT3.
  STAT3 induces expression of HIF1A.
  IFNG activates IFNGR1/IFNGR2.
  IFNGR1/IFNGR2 indirectly activates RELA/NFKB1.
  RELA/NFKB1 induces expression of HIF1A.
  INS/EGF/IGF1 activates INSR group (INSR, EGFR, IGF1R, ERBB2).
  INSR group indirectly activates MAP2K1/MAP2K2 and PIK3CB group (PIK3CB, PIK3CA, PIK3CD, PIK3R3, PIK3R1, PIK3R2).
  MAP2K1/MAP2K2 activates MAPK1/MAPK3.
  MAPK1/MAPK3 activates MKNK1/MKNK2.
  MAPK1/MAPK3 inhibits EIF4EBP1.
  MKNK1/MKNK2 activates EIF4E/EIF4E1B/EIF4E2.
  EIF4EBP1 inhibits EIF4E/EIF4E1B/EIF4E2.
  PIK3CB group activates AKT2 group (AKT2, AKT1, AKT3, 114203265 [AKT]).
  AKT2 group indirectly activates MTOR.
  MTOR activates RPS6KB1/RPS6KB2.
  MTOR inhibits EIF4EBP1.
  RPS6KB1/RPS6KB2 activates RPS6/114221076 [RP-S6e].
  Lipopolysaccharide activates TLR4.
  TLR4 indirectly activates RELA/NFKB1.
  The complex of VHL + RBX1 + ELOB + ELOC/114214207 [ELOC] inhibits HIF1A by ubiquitination.
  Nitric oxide inhibits EGLN2/EGLN1/EGLN3.
  EGLN2/EGLN1/EGLN3 activates HIF1A.
  Oxygen activates EGLN2/EGLN1/EGLN3.
  Fe2+ activates EGLN2/EGLN1/EGLN3.
  The complex of ARNT + EP300/CREBBP + HIF1A induces expression of TIMP1, LTBR, EPO, TF, TFRC, VEGFA, FLT1, EGF, SERPINE1, ANGPT1/ANGPT2/ANGPT4, TEK, EDN1, NOS2, NOS3, HMOX1, NPPA, SLC2A1, PDK1, HK3 group (HK3, HK1, HKDC1, HK2), PFKP/PFKM/PFKL, GAPDH group (GAPDH, 114196973 [GAPDH], 114200504 [GAPDH], 114201599 [GAPDH], 114207154 [GAPDH], 114207551 [GAPDH], 114207606 [GAPDH], 114208223 [GAPDH], 114208903 [GAPDH], 114211756 [GAPDH], 114212781 [GAPDH], 114213256 [GAPDH], 114215339 [GAPDH], 114215341 [GAPDH], 114215860 [GAPDH], 114215879 [GAPDH], 114218440 [GAPDH], 114222327 [GAPDH], 114223666 [GAPDH], 114223682 [GAPDH], 114223835 [GAPDH], 114224679 [GAPDH]), ALDOB/ALDOC/ALDOA, PGK2/PGK1/114199782 [PGK], PFKFB3, LDHB group (LDHB, LDHAL6A, LDHC, 114200222 [LDH], 114200796 [LDH], 114202952 [LDH], 114207015 [LDH], 114207406 [LDH], 114208265 [LDH], 114209302 [LDH], 114209517 [LDH], 114209521 [LDH], 114209852 [LDH], 114210741 [LDH], 114211052 [LDH], 114215902 [LDH], 114217474 [LDH], 114219984 [LDH], 114220974 [LDH], 114221019 [LDH], 114222152 [LDH], 114223980 [LDH]), BCL2, CDKN1A/CDKN1B and ENO1/ENO2/ENO3.
  Ascorbate activates EGLN2/EGLN1/EGLN3.
  2-Oxoglutarate activates EGLN2/EGLN1/EGLN3.
  CYBB activates Superoxide.
  Superoxide activates PLCG1/PLCG2.
  PLCG1/PLCG2 activates Diacylglycerol and D-myo-Inositol 1,4,5-trisphosphate.
  Diacylglycerol activates PRKCA group (PRKCA, PRKCB, PRKCG, 114202995 [PRKCB], 114202996 [PRKCB]).
  PRKCA group activates MTOR.
  PRKCA group inhibits EGLN2/EGLN1/EGLN3.
  Calcium cation activates CAMK2B group (CAMK2B, CAMK2A, CAMK2G, CAMK2D, 114211871 [CAMK2]).
  CAMK2B group activates EP300/CREBBP.
  PDK1 inhibits PDHA2/PDHA1/PDHB by phosphorylation.

Genes
  114200222: L-lactate dehydrogenase B chain [K00016; EC 1.1.1.27]
  114200796: L-lactate dehydrogenase A chain-like [K00016; EC 1.1.1.27]
  114202952: L-lactate dehydrogenase B chain-like [K00016; EC 1.1.1.27]
  114207015: L-lactate dehydrogenase B chain-like [K00016; EC 1.1.1.27]
  114207406: L-lactate dehydrogenase A chain-like isoform X1 [K00016; EC 1.1.1.27]
  114208265: L-lactate dehydrogenase A chain isoform X1 [K00016; EC 1.1.1.27]
  114209302: L-lactate dehydrogenase A-like 6A [K00016; EC 1.1.1.27]
  114209517: L-lactate dehydrogenase A chain-like isoform X1 [K00016; EC 1.1.1.27]
  114209521: L-lactate dehydrogenase B chain-like [K00016; EC 1.1.1.27]
  114209852: L-lactate dehydrogenase A-like 6B isoform X1 [K00016; EC 1.1.1.27]
  114210741: L-lactate dehydrogenase A chain-like isoform X1 [K00016; EC 1.1.1.27]
  114211052: L-lactate dehydrogenase A chain-like isoform X1 [K00016; EC 1.1.1.27]
  114215902: L-lactate dehydrogenase A chain-like isoform X1 [K00016; EC 1.1.1.27]
  LDHB (114216646): L-lactate dehydrogenase B chain [K00016; EC 1.1.1.27]
  114217474: L-lactate dehydrogenase A chain-like [K00016; EC 1.1.1.27]
  LDHAL6A (114219980): LOW QUALITY PROTEIN: L-lactate dehydrogenase A-like 6A [K00016; EC 1.1.1.27]
  114219984: L-lactate dehydrogenase A chain-like [K00016; EC 1.1.1.27]
  LDHC (114219994): L-lactate dehydrogenase C chain isoform X1 [K00016; EC 1.1.1.27]
  114220974: L-lactate dehydrogenase B chain-like [K00016; EC 1.1.1.27]
  114221019: L-lactate dehydrogenase B chain-like [K00016; EC 1.1.1.27]
  114222152: L-lactate dehydrogenase A chain-like isoform X1 [K00016; EC 1.1.1.27]
  114223980: L-lactate dehydrogenase B chain-like [K00016; EC 1.1.1.27]
  114196973: glyceraldehyde-3-phosphate dehydrogenase-like [K00134; EC 1.2.1.12]
  114200504: glyceraldehyde-3-phosphate dehydrogenase-like [K00134; EC 1.2.1.12]
  114201599: glyceraldehyde-3-phosphate dehydrogenase-like [K00134; EC 1.2.1.12]
  114207154: glyceraldehyde-3-phosphate dehydrogenase-like [K00134; EC 1.2.1.12]
  114207551: glyceraldehyde-3-phosphate dehydrogenase-like [K00134; EC 1.2.1.12]
  114207606: glyceraldehyde-3-phosphate dehydrogenase-like [K00134; EC 1.2.1.12]
  114208223: glyceraldehyde-3-phosphate dehydrogenase-like [K00134; EC 1.2.1.12]
  114208903: glyceraldehyde-3-phosphate dehydrogenase-like [K00134; EC 1.2.1.12]
  114211756: glyceraldehyde-3-phosphate dehydrogenase-like [K00134; EC 1.2.1.12]
  114212781: glyceraldehyde-3-phosphate dehydrogenase-like [K00134; EC 1.2.1.12]
  114213256: glyceraldehyde-3-phosphate dehydrogenase-like [K00134; EC 1.2.1.12]
  114215339: glyceraldehyde-3-phosphate dehydrogenase-like [K00134; EC 1.2.1.12]
  114215341: glyceraldehyde-3-phosphate dehydrogenase-like [K00134; EC 1.2.1.12]
  114215860: glyceraldehyde-3-phosphate dehydrogenase-like [K00134; EC 1.2.1.12]
  114215879: glyceraldehyde-3-phosphate dehydrogenase-like [K00134; EC 1.2.1.12]
  114218440: glyceraldehyde-3-phosphate dehydrogenase-like [K00134; EC 1.2.1.12]
  114222327: glyceraldehyde-3-phosphate dehydrogenase-like [K00134; EC 1.2.1.12]
  GAPDH (114222500): glyceraldehyde-3-phosphate dehydrogenase [K00134; EC 1.2.1.12]
  114223666: glyceraldehyde-3-phosphate dehydrogenase-like [K00134; EC 1.2.1.12]
  114223682: glyceraldehyde-3-phosphate dehydrogenase-like [K00134; EC 1.2.1.12]
  114223835: glyceraldehyde-3-phosphate dehydrogenase-like [K00134; EC 1.2.1.12]
  114224679: glyceraldehyde-3-phosphate dehydrogenase-like [K00134; EC 1.2.1.12]
  PDHA2 (114220134): pyruvate dehydrogenase E1 component subunit alpha, testis-specific form, mitochondrial isoform X1 [K00161; EC 1.2.4.1]
  PDHA1 (114223582): pyruvate dehydrogenase E1 component subunit alpha, somatic form, mitochondrial [K00161; EC 1.2.4.1]
  PDHB (114214674): pyruvate dehydrogenase E1 component subunit beta, mitochondrial [K00162; EC 1.2.4.1]
  HMOX1 (114197513): heme oxygenase 1 [K00510; EC 1.14.14.18]
  HK3 (114208634): hexokinase-3 isoform X1 [K00844; EC 2.7.1.1]
  HK1 (114214114): hexokinase-1 [K00844; EC 2.7.1.1]
  HKDC1 (114214160): putative hexokinase HKDC1 [K00844; EC 2.7.1.1]
  HK2 (114218963): hexokinase-2 [K00844; EC 2.7.1.1]
  PFKP (114217731): ATP-dependent 6-phosphofructokinase, platelet type isoform X1 [K00850; EC 2.7.1.11]
  PFKM (114224062): ATP-dependent 6-phosphofructokinase, muscle type [K00850; EC 2.7.1.11]
  PFKL (114226395): ATP-dependent 6-phosphofructokinase, liver type [K00850; EC 2.7.1.11]
  PIK3CB (114205617): phosphatidylinositol 4,5-bisphosphate 3-kinase catalytic subunit beta isoform isoform X1 [K00922; EC 2.7.1.153]
  PIK3CA (114206954): phosphatidylinositol 4,5-bisphosphate 3-kinase catalytic subunit alpha isoform [K00922; EC 2.7.1.153]
  PIK3CD (114213130): phosphatidylinositol 4,5-bisphosphate 3-kinase catalytic subunit delta isoform isoform X1 [K00922; EC 2.7.1.153]
  114199782: phosphoglycerate kinase 1-like [K00927; EC 2.7.2.3]
  PGK2 (114204563): phosphoglycerate kinase 2 [K00927; EC 2.7.2.3]
  PGK1 (114207477): phosphoglycerate kinase 1 [K00927; EC 2.7.2.3]
  PFKFB3 (114217738): 6-phosphofructo-2-kinase/fructose-2, 6-bisphosphatase 3 isoform X1 [K01103; EC 2.7.1.105, 3.1.3.46]
  PLCG1 (114223136): 1-phosphatidylinositol 4,5-bisphosphate phosphodiesterase gamma-1 isoform X1 [K01116; EC 3.1.4.11]
  ALDOB (114213461): fructose-bisphosphate aldolase B [K01623; EC 4.1.2.13]
  ALDOC (114213838): fructose-bisphosphate aldolase C [K01623; EC 4.1.2.13]
  ALDOA (114214377): fructose-bisphosphate aldolase A [K01623; EC 4.1.2.13]
  ENO1 (114213179): alpha-enolase [K01689; EC 4.2.1.11]
  ENO2 (114222590): gamma-enolase [K01689; EC 4.2.1.11]
  ENO3 (114225258): beta-enolase isoform X1 [K01689; EC 4.2.1.11]
  BCL2 (114208840): apoptosis regulator Bcl-2 isoform X1 [K02161]
  NFKB1 (114199341): nuclear factor NF-kappa-B p105 subunit isoform X1 [K02580]
  PIK3R3 (114224308): phosphatidylinositol 3-kinase regulatory subunit gamma [K02649]
  PIK3R1 (114224631): phosphatidylinositol 3-kinase regulatory subunit alpha isoform X1 [K02649]
  PIK3R2 (114226659): phosphatidylinositol 3-kinase regulatory subunit beta [K02649]
  PRKCA (114196710): protein kinase C alpha type [K02677; EC 2.7.11.13]
  RPS6 (114212384): 40S ribosomal protein S6 [K02991]
  114221076: small subunit ribosomal protein S6e [K02991]
  LTBR (114222549): lymphotoxin beta receptor TNFR superfamily member 3 [K03159]
  EIF4E (114202586): eukaryotic translation initiation factor 4E [K03259]
  EIF4E1B (114208602): eukaryotic translation initiation factor 4E type 1B [K03259]
  EIF4E2 (114210795): eukaryotic translation initiation factor 4E type 2 isoform X1 [K03259]
  RBX1 (114218392): E3 ubiquitin-protein ligase RBX1 isoform X1 [K03868; EC 2.3.2.32]
  CUL2 (114222431): cullin-2 [K03870]
  VHL (114207747): von Hippel-Lindau disease tumor suppressor isoform X1 [K03871]
  114214207: elongin-C-like [K03872]
  ELOC (114215781): elongin-C [K03872]
  ELOB (114215667): elongin-B [K03873]
  SERPINE1 (114214452): plasminogen activator inhibitor 1 [K03982]
  EGF (114222658): pro-epidermal growth factor [K04357]
  EGFR (114213645): epidermal growth factor receptor isoform X1 [K04361; EC 2.7.10.1]
  MAP2K1 (114206298): dual specificity mitogen-activated protein kinase kinase 1 [K04368; EC 2.7.12.2]
  MAP2K2 (114226331): dual specificity mitogen-activated protein kinase kinase 2 [K04369; EC 2.7.12.2]
  MAPK1 (114202353): mitogen-activated protein kinase 1 [K04371; EC 2.7.11.24]
  MAPK3 (114214409): mitogen-activated protein kinase 3 [K04371; EC 2.7.11.24]
  MKNK1 (114224173): MAP kinase-interacting serine/threonine-protein kinase 1 isoform X1 [K04372; EC 2.7.11.1]
  MKNK2 (114226186): MAP kinase-interacting serine/threonine-protein kinase 2 isoform X1 [K04372; EC 2.7.11.1]
  114203265: RAC-beta serine/threonine-protein kinase [K04456; EC 2.7.11.1]
  AKT2 (114203268): RAC-beta serine/threonine-protein kinase [K04456; EC 2.7.11.1]
  AKT1 (114206518): RAC-alpha serine/threonine-protein kinase isoform X1 [K04456; EC 2.7.11.1]
  AKT3 (114215523): RAC-gamma serine/threonine-protein kinase isoform X1 [K04456; EC 2.7.11.1]
  EP300 (114218518): histone acetyltransferase p300 [K04498; EC 2.3.1.48]
  CREBBP (114219895): CREB-binding protein isoform X1 [K04498; EC 2.3.1.48]
  CAMK2B (114202281): calcium/calmodulin-dependent protein kinase type II subunit beta [K04515; EC 2.7.11.17]
  114211871: calcium/calmodulin-dependent protein kinase type II subunit alpha-like [K04515; EC 2.7.11.17]
  CAMK2A (114211898): calcium/calmodulin-dependent protein kinase type II subunit alpha isoform X1 [K04515; EC 2.7.11.17]
  CAMK2G (114214078): calcium/calmodulin-dependent protein kinase type II subunit gamma isoform X1 [K04515; EC 2.7.11.17]
  CAMK2D (114222643): calcium/calmodulin-dependent protein kinase type II subunit delta isoform X1 [K04515; EC 2.7.11.17]
  INS (114220406): insulin [K04526]
  INSR (114200877): insulin receptor isoform X1 [K04527; EC 2.7.10.1]
  IFNG (114214991): interferon gamma [K04687]
  RPS6KB1 (114213794): ribosomal protein S6 kinase beta-1 [K04688; EC 2.7.11.1]
  RPS6KB2 (114220439): ribosomal protein S6 kinase beta-2 isoform X1 [K04688; EC 2.7.11.1]
  STAT3 (114201341): signal transducer and activator of transcription 3 isoform X1 [K04692]
  RELA (114220346): transcription factor p65 [K04735]
  IL6R (114198669): interleukin-6 receptor subunit alpha isoform X1 [K05055]
  ERBB2 (114198487): receptor tyrosine-protein kinase erbB-2 [K05083; EC 2.7.10.1]
  IGF1R (114223793): insulin-like growth factor 1 receptor [K05087; EC 2.7.10.1]
  FLT1 (114211921): vascular endothelial growth factor receptor 1 [K05096; EC 2.7.10.1]
  TEK (114218235): angiopoietin-1 receptor [K05121; EC 2.7.10.1]
  IFNGR1 (114222763): LOW QUALITY PROTEIN: interferon gamma receptor 1 [K05132]
  IFNGR2 (114218085): interferon gamma receptor 2 isoform X1 [K05133]
  IL6 (114221211): interleukin-6 isoform X1 [K05405]
  EPO (114214546): erythropoietin [K05437]
  VEGFA (114204633): vascular endothelial growth factor A [K05448]
  IGF1 (114222977): insulin-like growth factor I isoform X1 [K05459]
  ANGPT1 (114214764): angiopoietin-1 isoform X1 [K05465]
  ANGPT2 (114206175): angiopoietin-2 isoform X1 [K05466]
  ANGPT4 (114220801): angiopoietin-4 [K05467]
  PLCG2 (114202334): 1-phosphatidylinositol 4,5-bisphosphate phosphodiesterase gamma-2 isoform X1 [K05859; EC 3.1.4.11]
  TFRC (114206968): transferrin receptor protein 1 isoform X1 [K06503]
  CDKN1B (114221704): cyclin-dependent kinase inhibitor 1B [K06624]
  CDKN1A (114222230): cyclin-dependent kinase inhibitor 1 [K06625]
  MTOR (114213180): serine/threonine-protein kinase mTOR isoform X1 [K07203; EC 2.7.11.1]
  EIF4EBP1 (114202233): eukaryotic translation initiation factor 4E-binding protein 1 [K07205]
  SLC2A1 (114224204): solute carrier family 2, facilitated glucose transporter member 1 [K07299]
  HIF1A (114217524): hypoxia-inducible factor 1 alpha [K08268]
  EPAS1 (114209788): endothelial PAS domain-containing protein 1 [K09095]
  ARNT (114197246): aryl hydrocarbon receptor nuclear translocator [K09097]
  EGLN2 (114202458): egl nine homolog 2 isoform X1 [K09592; EC 1.14.11.29]
  EGLN1 (114210271): egl nine homolog 1 isoform X1 [K09592; EC 1.14.11.29]
  EGLN3 (114217792): egl nine homolog 3 [K09592; EC 1.14.11.29]
  TLR4 (114212737): toll-like receptor 4 isoform X1 [K10160]
  PDK1 (114225916): pyruvate dehydrogenase (acetyl-transferring) kinase isozyme 1, mitochondrial isoform X1 [K12077; EC 2.7.11.2]
  NPPA (114213306): natriuretic peptide A [K12334]
  NOS2 (114214012): nitric oxide synthase, inducible isoform X1 [K13241; EC 1.14.13.39]
  NOS3 (114198019): nitric oxide synthase, endothelial isoform X1 [K13242; EC 1.14.13.39]
  TF (114205649): LOW QUALITY PROTEIN: serotransferrin-like [K14736]
  TF (114205655): serotransferrin [K14736]
  EDN1 (114212619): endothelin-1 [K16366]
  TIMP1 (114216809): metalloproteinase inhibitor 1 [K16451]
  PRKCB (114198767): protein kinase C beta type isoform X1 [K19662; EC 2.7.11.13]
  114202995: protein kinase C alpha type-like [K19662; EC 2.7.11.13]
  114202996: protein kinase C alpha type-like [K19662; EC 2.7.11.13]
  PRKCG (114201798): protein kinase C gamma type isoform X1 [K19663; EC 2.7.11.13]
  CYBB (114216715): cytochrome b-245 heavy chain [K21421; EC 1.-.-.-]

The pathway described above: HIF-1 signaling pathway - Eumetopias jubatus (Steller sea lion)
KEGG pathway eju04066
Class: Environmental Information Processing > Signal transduction

Hypoxia-inducible factor 1 (HIF-1) is a transcription factor that functions as a master regulator of oxygen homeostasis. It consists of two subunits: an inducibly-expressed HIF-1alpha subunit and a constitutively-expressed HIF-1beta subunit. Under normoxia, HIF-1 alpha undergoes hydroxylation at specific prolyl residues which leads to an immediate ubiquitination and subsequent proteasomal degradation of the subunit. In contrast, under hypoxia, HIF-1 alpha subunit becomes stable and interacts with coactivators such as p300/CBP to modulate its transcriptional activity. Eventually, HIF-1 acts as a master regulator of numerous hypoxia-inducible genes under hypoxic conditions. The target genes of HIF-1 encode proteins that increase O2 delivery and mediate adaptive responses to O2 deprivation. Despite its name, HIF-1 is induced not only in response to reduced oxygen availability but also by other stimulants, such as nitric oxide, or various growth factors.
